Organism: Aquilegia oxysepala
Source: MapMan bin assignment (PLAZA 5.0)

Genes assigned to this bin (1):
- Aqoxy1G00967

MapMan bin: Lipid metabolism > lipid A biosynthesis > 3-deoxy-D-manno-octulosonic acid (Kdo) transferase (KdtA)
Identifier: 5.6.6
Parent bin: Lipid metabolism > lipid A biosynthesis
